A KEGG organism pathway
Organism: Shewanella denitrificans (Prokaryotes > Bacteria > other Gammaproteobacteria > Shewanella)
Genes are placed on KEGG's reference pathway by orthology. The organism may not use every step.

Reaction sequence 1
(1) L-Glutamate => gamma-L-Glutamyl-L-cysteine. ATP + L-Glutamate + L-Cysteine <=> ADP + Orthophosphate + gamma-L-Glutamyl-L-cysteine (R00894, EC 6.3.2.2). Catalysed by glutamate---cysteine ligase: Sden_1219.
(2) gamma-L-Glutamyl-L-cysteine => Glutathione. ATP + gamma-L-Glutamyl-L-cysteine + Glycine <=> ADP + Orthophosphate + Glutathione (R00497, EC 6.3.2.3). Catalysed by glutathione synthase: Sden_2975.

Further reactions
NADPH + Glutathione disulfide => NADP+ + Glutathione. 2 Glutathione + NADP+ <=> Glutathione disulfide + NADPH + H+ (R00115, EC 1.8.1.7). Catalysed by glutathione reductase (NADPH): Sden_3592.
Glutathione => Glutathione disulfide. Hydrogen peroxide + 2 Glutathione <=> Glutathione disulfide + 2 H2O (R00274, EC 1.11.1.9). Catalysed by glutathione peroxidase: Sden_2552, Sden_2679.
Glutathione => Cys-Gly + L-Glutamate. Glutathione + H2O <=> Cys-Gly + L-Glutamate (R00494, EC 3.4.19.13). Catalysed by gamma-glutamyltranspeptidase / glutathione hydrolase: Sden_1655.
Cys-Gly => Glycine + L-Cysteine. Cys-Gly + H2O <=> L-Cysteine + Glycine (R00899, EC 3.4.11.1, 3.4.11.2, 3.4.11.23, 3.4.13.-). Catalysed by leucyl aminopeptidase: Sden_0871; aminopeptidase N: Sden_1723, Sden_2915; dipeptidase D: Sden_1011; PepB aminopeptidase: Sden_3168.
Glutathione + L-Amino acid => (5-L-Glutamyl)-L-amino acid + Cys-Gly. Glutathione + L-Amino acid <=> Cys-Gly + (5-L-Glutamyl)-L-amino acid (R01262, EC 2.3.2.2). Catalysed by gamma-glutamyltranspeptidase / glutathione hydrolase: Sden_1655.
RX + Glutathione => R-S-Glutathione. RX + Glutathione <=> Halide + R-S-Glutathione (R03522, EC 2.5.1.18). Catalysed by glutathione S-transferase: Sden_0739, Sden_0764, Sden_1385, Sden_2101, Sden_3511.
R-S-Glutathione => R-S-Cysteinylglycine + L-Glutamate. R-S-Glutathione + H2O <=> R-S-Cysteinylglycine + L-Glutamate (R03916, EC 2.3.2.2). Catalysed by gamma-glutamyltranspeptidase / glutathione hydrolase: Sden_1655.
R-S-Cysteinylglycine => S-Substituted L-cysteine + Glycine. R-S-Cysteinylglycine + H2O <=> S-Substituted L-cysteine + Glycine (R04951, EC 3.4.11.1, 3.4.11.2, 3.4.11.23, 3.4.13.-). Catalysed by leucyl aminopeptidase: Sden_0871; aminopeptidase N: Sden_1723, Sden_2915; dipeptidase D: Sden_1011; PepB aminopeptidase: Sden_3168.
Glutathione => Glutathione disulfide. 2 Glutathione + ROOH <=> Glutathione disulfide + H2O + ROH (R12578, EC 1.11.1.27). Catalysed by glutaredoxin/glutathione-dependent peroxiredoxin: Sden_3541.
NADP+ => NADPH. Isocitrate + NADP+ <=> 2-Oxoglutarate + CO2 + NADPH + H+ (R00267, EC 1.1.1.42). Catalysed by isocitrate dehydrogenase: Sden_1831.
NADP+ => NADPH. 6-Phospho-D-gluconate + NADP+ <=> D-Ribulose 5-phosphate + CO2 + NADPH + H+ (R01528, EC 1.1.1.44). Catalysed by 6-phosphogluconate dehydrogenase: Sden_1935.
NADP+ => NADPH. beta-D-Glucose 6-phosphate + NADP+ <=> D-Glucono-1,5-lactone 6-phosphate + NADPH + H+ (R02736, EC 1.1.1.363, 1.1.1.49). Catalysed by glucose-6-phosphate 1-dehydrogenase: Sden_2079.
L-Ornithine => Putrescine. L-Ornithine <=> Putrescine + CO2 (R00670, EC 4.1.1.17). Catalysed by ornithine decarboxylase: Sden_3075.
Putrescine => Spermidine. S-Adenosylmethioninamine + Putrescine <=> 5'-Methylthioadenosine + Spermidine (R01920, EC 2.5.1.16). Catalysed by spermidine synthase: Sden_0699.
Cadaverine => Aminopropylcadaverine. S-Adenosylmethioninamine + Cadaverine <=> 5'-Methylthioadenosine + Aminopropylcadaverine (R08359, EC 2.5.1.16). Catalysed by spermidine synthase: Sden_0699.

Name of this pathway: Glutathione metabolism - Shewanella denitrificans
KEGG pathway sdn00480
Class: Metabolism > Metabolism of other amino acids

Modules complete in this genome
Glutathione biosynthesis, glutamate => glutathione (M00118)
